Pathway: mRNA surveillance pathway - Phragmites australis (common reed)
KEGG pathway paua03015
Organism: Phragmites australis (common reed) (Eukaryotes > Plants > Monocots > Grass family)
Genes are placed on KEGG's reference pathway by orthology. The organism may not use every step.
Class: Genetic Information Processing > Translation

The mRNA surveillance pathway is a quality control mechanism that detects and degrades abnormal mRNAs. These pathways include nonsense-mediated mRNA decay (NMD), nonstop mRNA decay (NSD), and no-go decay (NGD). NMD is a mechanism that eliminates mRNAs containing premature translation-termination codons (PTCs). In vertebrates, PTCs trigger efficient NMD when located upstream of an exon junction complex (EJC). Upf3, together with Upf1 and Upf2, may signal the presence of the PTC to the 5'end of the transcript, resulting in decapping and rapid exonucleolytic digestion of the mRNA. In the NSD pathway, which targets mRNAs lacking termination codons, the ribosome is believed to translate through the 3' untranslated region and stall at the end of the poly(A) tail. NSD involves an eRF3-like protein, Ski7p, which is hypothesized to bind the empty A site of the ribosome and recruit the exosome to degrade the mRNA from the 3' end. NGD targets mRNAs with stalls in translation elongation for endonucleolytic cleavage in a process involving the Dom34 and Hbs1 proteins.

## Interactions and regulation (reference wiring, genes placed by orthology)
- 133912504 [NCBP1] binds 133889918 [UPF1]/133891999 [UPF1].
- 133922405 [CLP1] binds 133901387 [PCF11].
- The complex of 133914981 [CPSF3] + 133901675 [CPSF2] + 133888973 [CPSF1] binds the complex of 133909605 [PFS2] + 133899522 [WDR82] + 133884481 [PPP1C] group (133884481 [PPP1C], 133899766 [PPP1C], 133903291 [PPP1C], 133911832 [PPP1C], 133912142 [PPP1C], 133913844 [PPP1C], 133920117 [PPP1C], 133920900 [PPP1C], 133926302 [PPP1C], 133928471 [PPP1C], 133930807 [PPP1C]) + 133905356 [SSU72]/133906743 [SSU72].
- 133908538 [SYMPK] binds the complex of 133913335 [CSTF1] + 133886859 [CSTF2] + 133929575 [CSTF3].
- 133886695 [MSI] group (133886695 [MSI], 133890770 [MSI], 133891022 [MSI], 133892514 [MSI], 133902929 [MSI], 133913411 [MSI]) binds 133887937 [PABPC] group (133887937 [PABPC], 133889151 [PABPC], 133896787 [PABPC], 133897837 [PABPC], 133901345 [PABPC], 133901699 [PABPC], 133914768 [PABPC], 133924539 [PABPC]).
- 133891765 [ETF1] binds the complex of 133889918 [UPF1]/133891999 [UPF1] + 133887974 [UPF3].
- 133915487 [SMG1] binds 133883541 [PPP2C] group (133883541 [PPP2C], 133903355 [PPP2C], 133907374 [PPP2C], 133911674 [PPP2C], 133913581 [PPP2C], 133915216 [PPP2C], 133916847 [PPP2C], 133918631 [PPP2C], 133922406 [PPP2C], 133926929 [PPP2C], 133915253 [PPP2R2], 133918542 [PPP2R3], 133922493 [PPP2R3], 133928445 [PPP2R3], 133885537 [PPP2R5], 133898817 [PPP2R5], 133913037 [PPP2R5], 133915714 [PPP2R5], 133928545 [PPP2R5]).
- 133915487 [SMG1] activates 133889918 [UPF1]/133891999 [UPF1] by phosphorylation and binding.
- 133889029 [HBS1]/133924882 [HBS1] binds 133925162 [PELO].

## Genes
- 133889340: mRNA cap guanine-N7 methyltransferase 2 isoform X1 [K00565; EC 2.1.1.56]
- 133894767: mRNA cap guanine-N7 methyltransferase 1 [K00565; EC 2.1.1.56]
- 133899538: mRNA cap guanine-N7 methyltransferase 1-like [K00565; EC 2.1.1.56]
- 133924618: mRNA cap guanine-N7 methyltransferase 2-like [K00565; EC 2.1.1.56]
- 133891765: eukaryotic peptide chain release factor subunit 1-3-like [K03265]
- 133915253: serine/threonine protein phosphatase 2A 55 kDa regulatory subunit B beta isoform-like isoform X1 [K04354]
- 133883541: serine\/threonine-protein phosphatase PP2A-1 catalytic subunit-like [K04382; EC 3.1.3.16]
- 133903355: serine\/threonine-protein phosphatase PP2A-4 catalytic subunit isoform X1 [K04382; EC 3.1.3.16]
- 133907374: serine\/threonine-protein phosphatase PP2A-4 catalytic subunit-like isoform X1 [K04382; EC 3.1.3.16]
- 133911674: serine\/threonine-protein phosphatase PP2A-4 catalytic subunit-like isoform X1 [K04382; EC 3.1.3.16]
- 133913581: serine\/threonine-protein phosphatase PP2A-2 catalytic subunit-like [K04382; EC 3.1.3.16]
- 133915216: serine\/threonine-protein phosphatase PP2A-2 catalytic subunit [K04382; EC 3.1.3.16]
- 133916847: serine\/threonine-protein phosphatase PP2A-4 catalytic subunit-like isoform X1 [K04382; EC 3.1.3.16]
- 133918631: serine\/threonine-protein phosphatase PP2A-3 catalytic subunit [K04382; EC 3.1.3.16]
- 133922406: serine\/threonine-protein phosphatase PP2A-3 catalytic subunit-like isoform X1 [K04382; EC 3.1.3.16]
- 133926929: serine\/threonine-protein phosphatase PP2A-1 catalytic subunit [K04382; EC 3.1.3.16]
- 133908538: uncharacterized protein LOC133908538 [K06100]
- 133884481: serine\/threonine-protein phosphatase PP1-like [K06269; EC 3.1.3.16]
- 133899766: serine\/threonine-protein phosphatase PP1-like [K06269; EC 3.1.3.16]
- 133903291: serine\/threonine-protein phosphatase PP1-like [K06269; EC 3.1.3.16]
- 133911832: serine\/threonine-protein phosphatase PP1-like [K06269; EC 3.1.3.16]
- 133912142: serine\/threonine-protein phosphatase PP1 [K06269; EC 3.1.3.16]
- 133913844: serine\/threonine-protein phosphatase PP1 isozyme 3-like [K06269; EC 3.1.3.16]
- 133920117: serine\/threonine-protein phosphatase PP1 [K06269; EC 3.1.3.16]
- 133920900: serine\/threonine-protein phosphatase PP1-like [K06269; EC 3.1.3.16]
- 133926302: serine\/threonine-protein phosphatase PP1-like [K06269; EC 3.1.3.16]
- 133928471: serine\/threonine-protein phosphatase PP1-like isoform X1 [K06269; EC 3.1.3.16]
- 133930807: serine\/threonine-protein phosphatase PP1 [K06269; EC 3.1.3.16]
- 133925162: protein pelota [K06965]
- 133915487: uncharacterized protein LOC133915487 [K08873; EC 2.7.11.1]
- 133918542: serine/threonine protein phosphatase 2A regulatory subunit B''beta-like [K11583]
- 133922493: serine/threonine protein phosphatase 2A regulatory subunit B''beta-like [K11583]
- 133928445: probable serine/threonine-protein phosphatase 2A regulatory subunit B'' subunit TON2 [K11583]
- 133885537: serine/threonine protein phosphatase 2A 57 kDa regulatory subunit B' kappa isoform-like [K11584]
- 133898817: serine/threonine protein phosphatase 2A 57 kDa regulatory subunit B' theta isoform-like [K11584]
- 133913037: serine/threonine protein phosphatase 2A 57 kDa regulatory subunit B' beta isoform-like isoform X1 [K11584]
- 133915714: serine/threonine protein phosphatase 2A 57 kDa regulatory subunit B' alpha isoform-like [K11584]
- 133928545: serine/threonine protein phosphatase 2A 57 kDa regulatory subunit B' kappa isoform-like [K11584]
- 133885055: DEAD-box ATP-dependent RNA helicase 15 isoform X1 [K12812; EC 5.6.2.7]
- 133929550: DEAD-box ATP-dependent RNA helicase 15-like [K12812; EC 5.6.2.7]
- 133893707: uncharacterized protein LOC133893707 [K12875]
- 133916015: uncharacterized protein LOC133916015 [K12875]
- 133913614: RNA-binding protein Y14B-like [K12876]
- 133898713: THO complex subunit 4D-like isoform X1 [K12881]
- 133912504: nuclear cap-binding protein subunit 1 [K12882]
- 133920166: eukaryotic initiation factor 4A-III homolog A [K13025; EC 5.6.2.7]
- 133920842: eukaryotic initiation factor 4A-III homolog B [K13025; EC 5.6.2.7]
- 133886717: RNA-binding protein FUS [K13098]
- 133887937: polyadenylate-binding protein [K13126]
- 133889151: polyadenylate-binding protein [K13126]
- 133896787: polyadenylate-binding protein [K13126]
- 133897837: polyadenylate-binding protein [K13126]
- 133901345: polyadenylate-binding protein [K13126]
- 133901699: polyadenylate-binding protein [K13126]
- 133914768: polyadenylate-binding protein [K13126]
- 133924539: polyadenylate-binding protein [K13126]
- 133887087: uncharacterized protein LOC133887087 isoform X1 [K13917; EC 2.7.7.50, 3.6.1.74]
- 133900358: uncharacterized protein LOC133900358 [K13917; EC 2.7.7.50, 3.6.1.74]
- 133903094: uncharacterized protein LOC133903094 [K13917; EC 2.7.7.50, 3.6.1.74]
- 133929048: serine/arginine-rich splicing factor SR45-like [K14325]
- 133889918: regulator of nonsense transcripts 1 homolog [K14326; EC 5.6.2.5, 5.6.2.3]
- 133891999: regulator of nonsense transcripts 1 homolog isoform X1 [K14326; EC 5.6.2.5, 5.6.2.3]
- 133887974: regulator of nonsense transcripts UPF3-like isoform X1 [K14328]
- 133883587: nuclear poly(A) polymerase 4-like isoform X1 [K14376; EC 2.7.7.19]
- 133884381: nuclear poly(A) polymerase 1-like [K14376; EC 2.7.7.19]
- 133889576: nuclear poly(A) polymerase 4-like [K14376; EC 2.7.7.19]
- 133891371: nuclear poly(A) polymerase 3-like [K14376; EC 2.7.7.19]
- 133916233: nuclear poly(A) polymerase 3-like [K14376; EC 2.7.7.19]
- 133922379: nuclear poly(A) polymerase 4-like [K14376; EC 2.7.7.19]
- 133926714: nuclear poly(A) polymerase 1-like [K14376; EC 2.7.7.19]
- 133926890: nuclear poly(A) polymerase 4-like isoform X1 [K14376; EC 2.7.7.19]
- 133922405: protein CLP1 homolog [K14399; EC 2.7.1.78]
- 133901387: uncharacterized protein LOC133901387 [K14400]
- 133888973: cleavage and polyadenylation specificity factor subunit 1 [K14401]
- 133901675: cleavage and polyadenylation specificity factor subunit 2 [K14402]
- 133914981: cleavage and polyadenylation specificity factor subunit 3 [K14403; EC 3.1.27.-]
- 133913335: cleavage stimulation factor subunit 1 [K14406]
- 133886859: cleavage stimulating factor 64 [K14407]
- 133929575: cleavage stimulation factor subunit 3 [K14408]
- 133886695: heterogeneous nuclear ribonucleoprotein 1-like [K14411]
- 133890770: heterogeneous nuclear ribonucleoprotein 1-like [K14411]
- 133891022: heterogeneous nuclear ribonucleoprotein 1-like isoform X1 [K14411]
- 133892514: heterogeneous nuclear ribonucleoprotein 1-like [K14411]
- 133902929: heterogeneous nuclear ribonucleoprotein 1-like [K14411]
- 133913411: uncharacterized protein LOC133913411 [K14411]
- 133889029: uncharacterized protein LOC133889029 [K14416]
- 133924882: uncharacterized protein LOC133924882 isoform X1 [K14416]
- 133899522: protein ANTHESIS POMOTING FACTOR 1-like isoform X1 [K14962]
- 133909605: flowering time control protein FY-like [K15542]
- 133905356: uncharacterized protein LOC133905356 [K15544; EC 3.1.3.16]
- 133906743: uncharacterized protein LOC133906743 [K15544; EC 3.1.3.16]
- 133911631: DEAD-box ATP-dependent RNA helicase 38 [K18655; EC 5.6.2.7]
- 133919218: nucleoporin GLE1 [K18723]
